Organism: Solanum tuberosum
Source: MapMan bin assignment (Mercator4 v7, UniTato)

Genes assigned to this bin (1):
- Soltu.DM.01G018740

MapMan bin: Lipid metabolism > glycerolipid metabolism > galactolipid biosynthesis > galactolipid galactosyltransferase *(SFR2)
Identifier: 5.2.10.3
Parent bin: Lipid metabolism > glycerolipid metabolism > galactolipid biosynthesis
